L-methionine biosynthesis via de novo pathway in Nocardioides marinisabuli

Class: Amino-acid biosynthesis. Proteins placed by automatic annotation (unreviewed entries).

Sub-pathway: L-homoserine from L-aspartate
Step 1 of 3: aspartate kinase (EC 2.7.2.4). Genes: BKA08_001560 (A0A7Y9JPR9)
  L-aspartate + ATP = 4-phospho-L-aspartate + ADP [RHEA:23776]
Step 2 of 3: aspartate-semialdehyde dehydrogenase (EC 1.2.1.11). Genes: asd (BKA08_001561, A0A7Y9JR86)
  L-aspartate 4-semialdehyde + phosphate + NADP(+) = 4-phospho-L-aspartate + NADPH + H(+) [RHEA:24284]
Step 3 of 3: homoserine dehydrogenase (EC 1.1.1.3). Genes: BKA08_003899 (A0A7Y9JSS4)
  L-homoserine + NAD(+) = L-aspartate 4-semialdehyde + NADH + H(+) [RHEA:15757]
  L-homoserine + NADP(+) = L-aspartate 4-semialdehyde + NADPH + H(+) [RHEA:15761]

Sub-pathway: L-methionine from L-homocysteine (MetH route)
Step 1 of 1: methionine synthase (EC 2.1.1.13). Genes: BKA08_003297 (A0A7Y9F3T9)
  (6S)-5-methyl-5,6,7,8-tetrahydrofolate + L-homocysteine = (6S)-5,6,7,8-tetrahydrofolate + L-methionine [RHEA:11172]

Sub-pathway: O-succinyl-L-homoserine from L-homoserine
Step 1 of 1: homoserine O-succinyltransferase (EC 2.3.1.46). Genes: metXS (BKA08_001800, A0A7Y9JQ02)
  L-homoserine + succinyl-CoA = O-succinyl-L-homoserine + CoA [RHEA:22008]
